One subsystem of EMBL GEMs Rheinheimera texasensis DSM 17496, a genome-scale metabolic model of Rheinheimera texasensis DSM 17496: 4 reactions and 3 genes.
The model file names no subsystems; reactions are grouped by the subsystem or pathway that their identifiers have in BiGG, VMH, KEGG or MetaCyc, so a group may be only a fragment of its pathway.

reaction | equation | compartment | EC | gene rule | PMID
FMNH2 dependent monooxygenase | Reduced FMN + O2 + Taurine -> Aminoacetaldehyde + FMN + H+ + H2O + Sulfite | cytosol | - | - | -
Aminoacetaldehyde oxidation | Aminoacetaldehyde + H2O + Nicotinamide adenine dinucleotide -> Glycine + 2 H+ + Nicotinamide adenine dinucleotide - reduced | cytosol | - | WP_031566117.1 | -
Sulfite reductase (NADPH2) | 5 H+ + 3 Nicotinamide adenine dinucleotide phosphate - reduced + Sulfite -> 3 H2O + Hydrogen sulfide + 3 Nicotinamide adenine dinucleotide phosphate | cytosol | 1.8.1.2 | WP_031566346.1 and WP_031566348.1 | -
Metanesulfonate reductase  NADPH2 | 3 H2O + 3 Nicotinamide adenine dinucleotide phosphate + Methanethiol <-> 4 H+ + Methanesulfonate + 3 Nicotinamide adenine dinucleotide phosphate - reduced | cytosol | 1.8.2.2 | - | -

Subsystem: Sulfur metabolism